Regulon: MDP0000127134 targets (part 2 of 3)
Species: Malus domestica
Database: PlantRegMap
Method: promoter scan with the factor's binding motif, no further support

Genes with the motif in their promoter, continued:
MDP0000649664, MDP0000199531, MDP0000208201, MDP0000249285, MDP0000169241, MDP0000208604, MDP0000271764, MDP0000659511, MDP0000204819, MDP0000255883, MDP0000167937, MDP0000274084, MDP0000766466, MDP0000608203, MDP0000871896, MDP0000880252, MDP0000176409, MDP0000939376, MDP0000149222, MDP0000175999, MDP0000552995, MDP0000246935, MDP0000216667, MDP0000376952, MDP0000191652,
MDP0000155207, MDP0000364397, MDP0000184480, MDP0000222925, MDP0000843980, MDP0000235111, MDP0000151484, MDP0000408509, MDP0000154682, MDP0000545379, MDP0000236361, MDP0000138688, MDP0000263170, MDP0000119634, MDP0000641719, MDP0000231418, MDP0000134300, MDP0000571945, MDP0000213481, MDP0000061332, MDP0000913123, MDP0000942545, MDP0000321680, MDP0000195781, MDP0000203626,
MDP0000348817, MDP0000283466, MDP0000264884, MDP0000272108, MDP0000282472, MDP0000326727, MDP0000218361, MDP0000136074, MDP0000951638, MDP0000290990, MDP0000671726, MDP0000272026, MDP0000594906, MDP0000218929, MDP0000217485, MDP0000297796, MDP0000758868, MDP0000224489, MDP0000272426, MDP0000770089, MDP0000284488, MDP0000573178, MDP0000470064, MDP0000884780, MDP0000222413,
MDP0000145760, MDP0000173395, MDP0000201986, MDP0000277912, MDP0000131646, MDP0000135827, MDP0000270305, MDP0000240395, MDP0000201205, MDP0000172158, MDP0000120934, MDP0000582958, MDP0000219545, MDP0000344348, MDP0000316586, MDP0000848515, MDP0000233357, MDP0000142734, MDP0000124943, MDP0000556427, MDP0000266191, MDP0000653461, MDP0000830555, MDP0000168054, MDP0000234501,
MDP0000294407, MDP0000155715, MDP0000437664, MDP0000186497, MDP0000418187, MDP0000152845, MDP0000233651, MDP0000232602, MDP0000419029, MDP0000415733, MDP0000461431, MDP0000256464, MDP0000730900, MDP0000040235, MDP0000700189, MDP0000288621, MDP0000660290, MDP0000744833, MDP0000180538, MDP0000541780, MDP0000138743, MDP0000822936, MDP0000193208, MDP0000448896, MDP0000149857,
MDP0000250591, MDP0000240673, MDP0000738303, MDP0000221850, MDP0000219091, MDP0000121243, MDP0000314318, MDP0000221075, MDP0000314792, MDP0000761243, MDP0000303662, MDP0000174843, MDP0000300492, MDP0000306673, MDP0000686503, MDP0000216116, MDP0000126384, MDP0000218959, MDP0000322504, MDP0000450601, MDP0000272947, MDP0000184002, MDP0000304285, MDP0000850015, MDP0000126807,
MDP0000270930, MDP0000802806, MDP0000135105, MDP0000178400, MDP0000604089, MDP0000088788, MDP0000799619, MDP0000861858, MDP0000667895, MDP0000948530, MDP0000580803, MDP0000153354, MDP0000253406, MDP0000673491, MDP0000493215, MDP0000266176, MDP0000179719, MDP0000243161, MDP0000200685, MDP0000268566, MDP0000172452, MDP0000225683, MDP0000265940, MDP0000234344, MDP0000701272,
MDP0000328588, MDP0000316000, MDP0000629768, MDP0000321866, MDP0000121896, MDP0000941598, MDP0000418925, MDP0000492744, MDP0000864669, MDP0000191667, MDP0000215587, MDP0000121657, MDP0000239443, MDP0000126389, MDP0000320319, MDP0000243858, MDP0000258694, MDP0000198482, MDP0000184292, MDP0000279104, MDP0000313042, MDP0000392251, MDP0000298466, MDP0000632685, MDP0000948645,
MDP0000454047, MDP0000314547, MDP0000139392, MDP0000201487, MDP0000284049, MDP0000633194, MDP0000123659, MDP0000291620, MDP0000215835, MDP0000123463, MDP0000456821, MDP0000215635, MDP0000177568, MDP0000256797, MDP0000135936, MDP0000521416, MDP0000312016, MDP0000304723, MDP0000158812, MDP0000541805, MDP0000871409, MDP0000130010, MDP0000161689, MDP0000069807, MDP0000230606,
MDP0000158194, MDP0000164790, MDP0000166584, MDP0000319920, MDP0000885435, MDP0000555484, MDP0000281698, MDP0000185979, MDP0000560970, MDP0000453458, MDP0000176853, MDP0000313843, MDP0000284812, MDP0000241291, MDP0000272612, MDP0000260287, MDP0000122716, MDP0000223122, MDP0000306424, MDP0000696952, MDP0000822541, MDP0000158453, MDP0000243029, MDP0000304216, MDP0000181419,
MDP0000161801, MDP0000149687, MDP0000921864, MDP0000218522, MDP0000396627, MDP0000257382, MDP0000726295, MDP0000800474, MDP0000182939, MDP0000188531, MDP0000214365, MDP0000164521, MDP0000242411, MDP0000685835, MDP0000212684, MDP0000612264, MDP0000339689, MDP0000228271, MDP0000841134, MDP0000258512, MDP0000466386, MDP0000251846, MDP0000061330, MDP0000725817, MDP0000231392,
MDP0000354440, MDP0000136030, MDP0000231826, MDP0000744216, MDP0000488101, MDP0000420392, MDP0000431106, MDP0000566643, MDP0000625989, MDP0000269284, MDP0000890849, MDP0000171453, MDP0000480299, MDP0000266680, MDP0000471520, MDP0000248409, MDP0000810899, MDP0000294396, MDP0000625647, MDP0000257668, MDP0000217314, MDP0000849148, MDP0000173425, MDP0000276120, MDP0000424205,
MDP0000167281, MDP0000341357, MDP0000150429, MDP0000286851, MDP0000124719, MDP0000304348, MDP0000185254, MDP0000547266, MDP0000143505, MDP0000296346, MDP0000282848, MDP0000294740, MDP0000122452, MDP0000947641, MDP0000190484, MDP0000118825, MDP0000943094, MDP0000928190, MDP0000176958, MDP0000783760, MDP0000738572, MDP0000916409, MDP0000174822, MDP0000467030, MDP0000161314,
MDP0000263431, MDP0000232179, MDP0000134947, MDP0000206910, MDP0000156841, MDP0000258644, MDP0000295604, MDP0000608985, MDP0000256628, MDP0000480031, MDP0000616396, MDP0000303254, MDP0000272716, MDP0000482184, MDP0000250286, MDP0000163346, MDP0000163822, MDP0000887768, MDP0000352877, MDP0000581822, MDP0000307691, MDP0000280299, MDP0000254861, MDP0000215288, MDP0000176924,
MDP0000313051, MDP0000145663, MDP0000184606, MDP0000208843, MDP0000781028, MDP0000902360, MDP0000321191, MDP0000189736, MDP0000127024, MDP0000312492, MDP0000271372, MDP0000138367, MDP0000322841, MDP0000147398, MDP0000303078, MDP0000273740, MDP0000261327, MDP0000288584, MDP0000120221, MDP0000147846, MDP0000162054, MDP0000186207, MDP0000868562, MDP0000214218, MDP0000153381,
MDP0000290970, MDP0000695501, MDP0000313602, MDP0000947249, MDP0000792536, MDP0000844093, MDP0000203157, MDP0000138467, MDP0000425955, MDP0000666817, MDP0000319369, MDP0000257023, MDP0000868044, MDP0000354392, MDP0000676750, MDP0000191698, MDP0000125742, MDP0000163088, MDP0000290935, MDP0000237668, MDP0000308048, MDP0000656903, MDP0000159869, MDP0000321031, MDP0000194993,
MDP0000320612, MDP0000293317, MDP0000078033, MDP0000546108, MDP0000807011, MDP0000342589, MDP0000299780, MDP0000258605, MDP0000258114, MDP0000218903, MDP0000339332, MDP0000243840, MDP0000274435, MDP0000905049, MDP0000340776, MDP0000920009, MDP0000228730, MDP0000920434, MDP0000238514, MDP0000273631, MDP0000241389, MDP0000254224, MDP0000227527, MDP0000311632, MDP0000127332,
MDP0000215770, MDP0000189664, MDP0000235028, MDP0000610716, MDP0000658623, MDP0000297154, MDP0000795160, MDP0000270361, MDP0000245394, MDP0000203303, MDP0000181606, MDP0000355657, MDP0000493644, MDP0000146361, MDP0000171955, MDP0000169405, MDP0000826005, MDP0000240422, MDP0000315705, MDP0000488071, MDP0000320684, MDP0000252130, MDP0000144202, MDP0000486046, MDP0000765473,
MDP0000212585, MDP0000168595, MDP0000306619, MDP0000250224, MDP0000269612, MDP0000186456, MDP0000120387, MDP0000712707, MDP0000131368, MDP0000772476, MDP0000872139, MDP0000218640, MDP0000164653, MDP0000311320, MDP0000320467, MDP0000836141, MDP0000240599, MDP0000443824, MDP0000715817, MDP0000754445, MDP0000275926, MDP0000309544, MDP0000154982, MDP0000126323, MDP0000175055,
MDP0000313925, MDP0000201454, MDP0000228858, MDP0000293923, MDP0000173566, MDP0000287109, MDP0000276738, MDP0000313984, MDP0000160053, MDP0000772832, MDP0000303499, MDP0000586873, MDP0000135244, MDP0000460020, MDP0000418193, MDP0000224544, MDP0000864626, MDP0000267550, MDP0000166041, MDP0000539579, MDP0000193481, MDP0000224125, MDP0000255843, MDP0000812209, MDP0000921515,
MDP0000120608, MDP0000253781, MDP0000238754, MDP0000314729, MDP0000319434, MDP0000257671, MDP0000606998, MDP0000256210, MDP0000310475, MDP0000171078, MDP0000405563, MDP0000690358, MDP0000913332, MDP0000672153, MDP0000261842, MDP0000255375, MDP0000672760, MDP0000376155, MDP0000651617, MDP0000208275, MDP0000403124, MDP0000250217, MDP0000297569, MDP0000350229, MDP0000308219,
MDP0000181718, MDP0000128767, MDP0000277775, MDP0000702799, MDP0000704996, MDP0000895151, MDP0000856286, MDP0000277815, MDP0000140187, MDP0000290200, MDP0000172451, MDP0000516194, MDP0000204437, MDP0000290663, MDP0000203723, MDP0000207253, MDP0000245325, MDP0000470685, MDP0000185253, MDP0000766591, MDP0000209502, MDP0000157072, MDP0000191329, MDP0000235932, MDP0000187830,
MDP0000021772, MDP0000324175, MDP0000332308, MDP0000255503, MDP0000166087, MDP0000243549, MDP0000712699, MDP0000140066, MDP0000659790, MDP0000251018, MDP0000492244, MDP0000291244, MDP0000485534, MDP0000330032, MDP0000414607, MDP0000166309, MDP0000387483, MDP0000257309, MDP0000260092, MDP0000220943, MDP0000356970, MDP0000277027, MDP0000166689, MDP0000271690, MDP0000705752,
MDP0000941863, MDP0000244857, MDP0000276122, MDP0000177235, MDP0000378275, MDP0000125650, MDP0000346219, MDP0000668129, MDP0000254058, MDP0000129787, MDP0000151239, MDP0000281928, MDP0000269687, MDP0000791267, MDP0000773481, MDP0000237793, MDP0000618921, MDP0000311043, MDP0000232035, MDP0000891417, MDP0000177891, MDP0000293156, MDP0000251188, MDP0000423329, MDP0000403091,
MDP0000126130, MDP0000406536, MDP0000178931, MDP0000138669, MDP0000617956, MDP0000290618, MDP0000173686, MDP0000581661, MDP0000215332, MDP0000278459, MDP0000259734, MDP0000746621, MDP0000617417, MDP0000695365, MDP0000262811, MDP0000613304, MDP0000277776, MDP0000839889, MDP0000435938, MDP0000241057, MDP0000214579, MDP0000148840, MDP0000252988, MDP0000267592, MDP0000348616,
MDP0000556407, MDP0000352025, MDP0000164478, MDP0000732207, MDP0000190489, MDP0000166138, MDP0000460288, MDP0000865687, MDP0000217467, MDP0000870821, MDP0000640496, MDP0000301405, MDP0000182682, MDP0000180376, MDP0000680057, MDP0000247496, MDP0000286411, MDP0000614064, MDP0000258145, MDP0000509428, MDP0000175861, MDP0000305907, MDP0000785513, MDP0000202242, MDP0000813278,
MDP0000291818, MDP0000431239, MDP0000773502, MDP0000270931, MDP0000259176, MDP0000683492, MDP0000126801, MDP0000435007, MDP0000346031, MDP0000145323, MDP0000683044, MDP0000202957, MDP0000238683, MDP0000355975, MDP0000672573, MDP0000187493, MDP0000459010, MDP0000230986, MDP0000438728, MDP0000212453, MDP0000190319, MDP0000211904, MDP0000514035, MDP0000640923, MDP0000224830,
MDP0000282364, MDP0000227210, MDP0000089079, MDP0000129965, MDP0000370611, MDP0000281451, MDP0000755036, MDP0000556487, MDP0000722905, MDP0000126026, MDP0000130060, MDP0000205158, MDP0000250376, MDP0000859392, MDP0000261775, MDP0000224925, MDP0000351513, MDP0000228500, MDP0000152719, MDP0000650389, MDP0000175169, MDP0000687034, MDP0000236355, MDP0000377232, MDP0000250308,
MDP0000839921, MDP0000291910, MDP0000200376, MDP0000161505, MDP0000622728, MDP0000129126, MDP0000256726, MDP0000124089, MDP0000355128, MDP0000168652, MDP0000662999, MDP0000130368, MDP0000800654, MDP0000296847, MDP0000790263, MDP0000315706, MDP0000729076, MDP0000152520, MDP0000713045, MDP0000265366, MDP0000278731, MDP0000263915, MDP0000313559, MDP0000128803, MDP0000301950,
MDP0000318900, MDP0000340624, MDP0000825981, MDP0000278716, MDP0000301139, MDP0000599845, MDP0000345985, MDP0000275804, MDP0000849106, MDP0000149320, MDP0000316587, MDP0000358866, MDP0000349342, MDP0000245467, MDP0000166886, MDP0000792682, MDP0000309164, MDP0000149241, MDP0000141786, MDP0000431602, MDP0000831487, MDP0000319854, MDP0000158436, MDP0000212159, MDP0000308794,
MDP0000150186, MDP0000231179, MDP0000519234, MDP0000688862, MDP0000713412, MDP0000333744, MDP0000266770, MDP0000210525, MDP0000767733, MDP0000192041, MDP0000940313, MDP0000161487, MDP0000170841, MDP0000316379, MDP0000147745, MDP0000384265, MDP0000282546, MDP0000376827, MDP0000851479, MDP0000131371, MDP0000889406, MDP0000182487, MDP0000270932, MDP0000095562, MDP0000140151,
MDP0000916573, MDP0000314776, MDP0000632951, MDP0000755351, MDP0000239956, MDP0000292177, MDP0000189384, MDP0000320196, MDP0000123462, MDP0000252256, MDP0000222270, MDP0000169812, MDP0000301135, MDP0000596289, MDP0000206050, MDP0000234822, MDP0000503959, MDP0000199145, MDP0000275713, MDP0000151207, MDP0000268208, MDP0000218549, MDP0000436064, MDP0000147939, MDP0000140589,
MDP0000857661, MDP0000194908, MDP0000119600, MDP0000263654, MDP0000453800, MDP0000247495, MDP0000275959, MDP0000582841, MDP0000196436, MDP0000286762, MDP0000171645, MDP0000283684, MDP0000322306, MDP0000216254, MDP0000707930, MDP0000122478, MDP0000331764, MDP0000130966, MDP0000235425, MDP0000917312, MDP0000189780, MDP0000805630, MDP0000236798, MDP0000212948, MDP0000164979,
MDP0000142665, MDP0000172454, MDP0000309902, MDP0000903665, MDP0000543964, MDP0000927973, MDP0000170798, MDP0000491872, MDP0000240930, MDP0000220114, MDP0000160924, MDP0000162820, MDP0000121309, MDP0000230269, MDP0000266288, MDP0000797451, MDP0000170335, MDP0000319119, MDP0000254462, MDP0000262685, MDP0000229876, MDP0000190016, MDP0000005892, MDP0000174368, MDP0000942775,
MDP0000188336, MDP0000300667, MDP0000284187, MDP0000235270, MDP0000667377, MDP0000507805, MDP0000786620, MDP0000180438, MDP0000543445, MDP0000767337, MDP0000301743, MDP0000120315, MDP0000136272, MDP0000145032, MDP0000144846, MDP0000294395, MDP0000347125, MDP0000345605, MDP0000305793, MDP0000362758, MDP0000138039, MDP0000434333, MDP0000512381, MDP0000911918, MDP0000296545,
MDP0000215498, MDP0000343864, MDP0000338365, MDP0000299568, MDP0000197386, MDP0000288413, MDP0000137185, MDP0000653125, MDP0000138466, MDP0000184238, MDP0000241821, MDP0000248086, MDP0000755796, MDP0000311297, MDP0000747225, MDP0000481698, MDP0000524677, MDP0000183110, MDP0000256989, MDP0000276411, MDP0000003459, MDP0000286271, MDP0000293613, MDP0000240744, MDP0000869939,
MDP0000677634, MDP0000223072, MDP0000237536, MDP0000542633, MDP0000297586, MDP0000361347, MDP0000207938, MDP0000295441, MDP0000136041, MDP0000174515, MDP0000653877, MDP0000298108, MDP0000294124, MDP0000538042, MDP0000275751, MDP0000130402, MDP0000311698, MDP0000240117, MDP0000147375, MDP0000298333, MDP0000361550, MDP0000505483, MDP0000136869, MDP0000327382, MDP0000312991,
MDP0000499467, MDP0000754021, MDP0000134513, MDP0000663954, MDP0000263835, MDP0000402429, MDP0000228282, MDP0000743523, MDP0000768176, MDP0000266172, MDP0000186226, MDP0000161987, MDP0000316559, MDP0000945169, MDP0000138853, MDP0000226512, MDP0000320212, MDP0000669809, MDP0000175835, MDP0000208198, MDP0000304843, MDP0000292892, MDP0000714548, MDP0000195929, MDP0000302761,
MDP0000185820, MDP0000230174, MDP0000312751, MDP0000929496, MDP0000620422, MDP0000126770, MDP0000199921, MDP0000277822, MDP0000127758, MDP0000235752, MDP0000297478, MDP0000298510, MDP0000556306, MDP0000149601, MDP0000208486, MDP0000499658, MDP0000319295, MDP0000303455, MDP0000263700, MDP0000183326, MDP0000188935, MDP0000688643, MDP0000318499, MDP0000319444, MDP0000122201,
MDP0000466331, MDP0000269578, MDP0000309776, MDP0000165421, MDP0000403352, MDP0000439248, MDP0000295912, MDP0000119422, MDP0000122012, MDP0000167829, MDP0000284646, MDP0000789873, MDP0000212188, MDP0000122465, MDP0000296115, MDP0000183478, MDP0000227346, MDP0000177288, MDP0000138275, MDP0000203322, MDP0000236607, MDP0000343239, MDP0000245567, MDP0000676985, MDP0000234464,
MDP0000239405, MDP0000142786, MDP0000148247, MDP0000670559, MDP0000246033, MDP0000525626, MDP0000156131, MDP0000290254, MDP0000577455, MDP0000908969, MDP0000322619, MDP0000770759, MDP0000242653, MDP0000452572, MDP0000839822, MDP0000243157, MDP0000688572, MDP0000214891, MDP0000152422, MDP0000160250, MDP0000238650, MDP0000275397, MDP0000740353, MDP0000481590, MDP0000548065,
MDP0000596287, MDP0000145525, MDP0000143330, MDP0000174334, MDP0000131873, MDP0000286587, MDP0000152438, MDP0000248765, MDP0000628052, MDP0000236521, MDP0000265806, MDP0000282006, MDP0000807055, MDP0000373251, MDP0000267676, MDP0000165206, MDP0000156775, MDP0000306980, MDP0000270723, MDP0000156363, MDP0000836370, MDP0000232797, MDP0000678372, MDP0000243946, MDP0000140220,
MDP0000800317, MDP0000170858, MDP0000192603, MDP0000242241, MDP0000242500, MDP0000512400, MDP0000157962, MDP0000208970, MDP0000537549, MDP0000253306, MDP0000227582, MDP0000469533, MDP0000914598, MDP0000883016, MDP0000218729, MDP0000122904, MDP0000211600, MDP0000914180, MDP0000373295, MDP0000238119, MDP0000299826, MDP0000549292, MDP0000744586, MDP0000250568, MDP0000536292,
MDP0000768132, MDP0000292287, MDP0000368233, MDP0000320110, MDP0000532631, MDP0000148525, MDP0000242152, MDP0000125313, MDP0000261986, MDP0000518272, MDP0000262534, MDP0000144618, MDP0000139962, MDP0000265719, MDP0000270929, MDP0000360526, MDP0000253362, MDP0000191466, MDP0000495673, MDP0000295058, MDP0000143004, MDP0000153023, MDP0000947744, MDP0000234838, MDP0000356224,
MDP0000129163, MDP0000398639, MDP0000836711, MDP0000138233, MDP0000153894, MDP0000122522, MDP0000192108, MDP0000335132, MDP0000419660, MDP0000358364, MDP0000137375, MDP0000802622, MDP0000570859, MDP0000886230, MDP0000040255, MDP0000202143, MDP0000744832, MDP0000220511, MDP0000153450, MDP0000318032, MDP0000400108, MDP0000118899, MDP0000320719, MDP0000800974, MDP0000883813,
MDP0000871689, MDP0000069231, MDP0000286854, MDP0000803868, MDP0000121840, MDP0000123414, MDP0000811202, MDP0000261331, MDP0000319684, MDP0000656663, MDP0000168773, MDP0000251253, MDP0000389902, MDP0000795548, MDP0000191609, MDP0000921891, MDP0000849174, MDP0000127499, MDP0000314685, MDP0000166790, MDP0000228255, MDP0000501474, MDP0000270618, MDP0000302120, MDP0000168650,
MDP0000217046, MDP0000175610, MDP0000833042, MDP0000144793, MDP0000055896, MDP0000264722, MDP0000401001, MDP0000474481, MDP0000588168, MDP0000433548, MDP0000213404, MDP0000236058, MDP0000519630, MDP0000633537, MDP0000148952, MDP0000192506, MDP0000890262, MDP0000951463, MDP0000396030, MDP0000167456, MDP0000709488, MDP0000164498, MDP0000495754, MDP0000320408, MDP0000923127,
MDP0000265728, MDP0000333494, MDP0000467241, MDP0000265372, MDP0000235360, MDP0000578218, MDP0000233619, MDP0000161375, MDP0000291608, MDP0000097845, MDP0000426097, MDP0000247372, MDP0000764121, MDP0000314009, MDP0000182885, MDP0000121055, MDP0000253466, MDP0000488713, MDP0000237978, MDP0000804928, MDP0000034112, MDP0000173498, MDP0000302858, MDP0000569492, MDP0000520696,
MDP0000626334, MDP0000730308, MDP0000141199, MDP0000195636, MDP0000545129, MDP0000392540, MDP0000903197, MDP0000129677, MDP0000121507, MDP0000346808, MDP0000160422, MDP0000149850, MDP0000426372, MDP0000199524, MDP0000726012, MDP0000152771, MDP0000240766, MDP0000837764, MDP0000649673, MDP0000252110, MDP0000376600, MDP0000930907, MDP0000290496, MDP0000229726, MDP0000353180,
MDP0000619897, MDP0000632215, MDP0000179479, MDP0000712610, MDP0000299863, MDP0000157606, MDP0000263712, MDP0000757736, MDP0000321308, MDP0000152287, MDP0000333140, MDP0000164620, MDP0000125709, MDP0000427071, MDP0000052687, MDP0000128030, MDP0000609820, MDP0000159620, MDP0000312748, MDP0000265636, MDP0000207829, MDP0000240442, MDP0000373103, MDP0000317523, MDP0000827008,
MDP0000196491, MDP0000879656, MDP0000279807, MDP0000309677, MDP0000267948, MDP0000773976, MDP0000517914, MDP0000124675, MDP0000311934, MDP0000185846, MDP0000377105, MDP0000188581, MDP0000205983, MDP0000161417, MDP0000349802, MDP0000680417, MDP0000634609, MDP0000207080, MDP0000270629, MDP0000212925, MDP0000176975, MDP0000530786, MDP0000044099, MDP0000203385, MDP0000240315,
MDP0000939108, MDP0000320323, MDP0000869137, MDP0000119699, MDP0000408462, MDP0000203999, MDP0000195508, MDP0000184143, MDP0000707614, MDP0000279776, MDP0000718177, MDP0000232655, MDP0000266515, MDP0000819543, MDP0000415407, MDP0000567826, MDP0000815376, MDP0000280160, MDP0000190132, MDP0000330429, MDP0000819132, MDP0000362360, MDP0000218031, MDP0000297448, MDP0000231318,
MDP0000231945, MDP0000142810, MDP0000311115, MDP0000187200, MDP0000270398, MDP0000598183, MDP0000510890, MDP0000892557, MDP0000354559, MDP0000284501, MDP0000368225, MDP0000249045, MDP0000023799, MDP0000522643, MDP0000153123, MDP0000543627, MDP0000281296, MDP0000243505, MDP0000291399, MDP0000280265, MDP0000494715, MDP0000272351, MDP0000272838, MDP0000155066, MDP0000208025,
MDP0000010661, MDP0000240624, MDP0000141814, MDP0000352140, MDP0000133538, MDP0000575170, MDP0000349581, MDP0000509087, MDP0000321341, MDP0000126324, MDP0000283732, MDP0000211187, MDP0000129188, MDP0000149205, MDP0000173769, MDP0000136227, MDP0000194096, MDP0000206144, MDP0000124490, MDP0000674514, MDP0000129088, MDP0000522996, MDP0000426029, MDP0000297283, MDP0000249250,
MDP0000253547, MDP0000300385, MDP0000135025, MDP0000310356, MDP0000243995, MDP0000597222, MDP0000315417, MDP0000191663, MDP0000145512, MDP0000619821, MDP0000125344, MDP0000229641, MDP0000176034, MDP0000242979, MDP0000127633, MDP0000565693, MDP0000255994, MDP0000243222, MDP0000288641, MDP0000138709, MDP0000573665, MDP0000146990, MDP0000880912, MDP0000699630, MDP0000314921,
MDP0000124806, MDP0000250124, MDP0000563899, MDP0000354621, MDP0000362296, MDP0000274920, MDP0000374881, MDP0000125850, MDP0000864705, MDP0000025145, MDP0000121754, MDP0000158480, MDP0000647267, MDP0000225557, MDP0000206858, MDP0000358034, MDP0000299357, MDP0000150528, MDP0000299828, MDP0000256263, MDP0000119818, MDP0000193819, MDP0000805790, MDP0000744814, MDP0000780773,
MDP0000298165, MDP0000193605, MDP0000501204, MDP0000268869, MDP0000139720, MDP0000312701, MDP0000606495, MDP0000823925, MDP0000266895, MDP0000572931, MDP0000258538, MDP0000842264, MDP0000376407, MDP0000793089, MDP0000243873, MDP0000223251, MDP0000352480, MDP0000260373, MDP0000279256, MDP0000209820, MDP0000286961, MDP0000843015, MDP0000819523, MDP0000523942, MDP0000283559,
MDP0000358971, MDP0000269158, MDP0000225180, MDP0000770037, MDP0000687362, MDP0000283542, MDP0000940312, MDP0000297622, MDP0000585860, MDP0000212424, MDP0000224315, MDP0000224968, MDP0000367711, MDP0000369910, MDP0000922723, MDP0000780459, MDP0000277688, MDP0000167510, MDP0000286578, MDP0000090198, MDP0000818374, MDP0000300930, MDP0000487384, MDP0000285729, MDP0000478139,
MDP0000211603, MDP0000328195, MDP0000235357, MDP0000141450, MDP0000225483, MDP0000147123, MDP0000257637, MDP0000257313, MDP0000207002, MDP0000216107, MDP0000221204, MDP0000128116, MDP0000127659, MDP0000267804, MDP0000202258, MDP0000918133, MDP0000186423, MDP0000162215, MDP0000888429, MDP0000593991, MDP0000195013, MDP0000165273, MDP0000305859, MDP0000259231, MDP0000192092,
MDP0000633462, MDP0000233076, MDP0000244793, MDP0000170708, MDP0000130539, MDP0000232586, MDP0000826995, MDP0000881805, MDP0000165594, MDP0000364206, MDP0000211739, MDP0000258233, MDP0000210372, MDP0000211810, MDP0000201958, MDP0000678218, MDP0000239070, MDP0000318763, MDP0000759612, MDP0000139910, MDP0000256231, MDP0000485007, MDP0000931034, MDP0000437676, MDP0000236016,
MDP0000276749, MDP0000173687, MDP0000789459, MDP0000661138, MDP0000172495, MDP0000157412, MDP0000341930, MDP0000191584, MDP0000242528, MDP0000400371, MDP0000130173, MDP0000034798, MDP0000230868, MDP0000201745, MDP0000852204, MDP0000551496, MDP0000643957, MDP0000251510, MDP0000370612, MDP0000257019, MDP0000247050, MDP0000242423, MDP0000182445, MDP0000668137, MDP0000531454,
MDP0000261199, MDP0000286340, MDP0000310615, MDP0000406020, MDP0000181924, MDP0000850984, MDP0000177068, MDP0000186762, MDP0000831931, MDP0000279154, MDP0000307451, MDP0000317400, MDP0000279515, MDP0000167947, MDP0000384846, MDP0000716032, MDP0000139637, MDP0000274670, MDP0000493881, MDP0000410663, MDP0000196515, MDP0000301610, MDP0000305676, MDP0000499282, MDP0000164450,
MDP0000206889, MDP0000178307, MDP0000149162, MDP0000909996, MDP0000255648, MDP0000792088, MDP0000175375, MDP0000255900, MDP0000821787, MDP0000830882, MDP0000248430, MDP0000123346, MDP0000243587, MDP0000263444, MDP0000894557, MDP0000571121, MDP0000262602, MDP0000146112, MDP0000309381, MDP0000318348, MDP0000286955, MDP0000248399, MDP0000315743, MDP0000216269, MDP0000181464
